L-phenylalanine degradation in Xanthobacter versatilis

Class: Amino-acid degradation. Proteins placed by automatic annotation (unreviewed entries).

Sub-pathway: acetoacetate and fumarate from L-phenylalanine
Step 4 of 6: homogentisate 1,2-dioxygenase (EC 1.13.11.5). Genes: hmgA (Xaut_3333, A7IKL9)
  homogentisate + O2 = 4-maleylacetoacetate + H(+) [RHEA:15449]

Not placed at a step:
Other members. Genes: Xaut_3332 (A7IKL8)
